FMN biosynthesis in Nitratidesulfovibrio vulgaris str. Hildenborough

Class: Cofactor biosynthesis. Proteins placed by automatic annotation (unreviewed entries).

Sub-pathway: FMN from riboflavin (ATP route)
Step 1 of 1: riboflavin kinase (EC 2.7.1.26); FAD synthase (EC 2.7.7.2). Genes: ribF (DVU_0450, Q72EW8)
  riboflavin + ATP = FMN + ADP + H(+) [RHEA:14357]
  FMN + ATP + H(+) = FAD + diphosphate [RHEA:17237]
